L-homocysteine biosynthesis in Rhodovarius crocodyli

Class: Amino-acid biosynthesis. Proteins placed by automatic annotation (unreviewed entries).

Sub-pathway: L-homocysteine from S-adenosyl-L-homocysteine
Step 1 of 1: adenosylhomocysteinase (EC 3.13.2.1). Genes: ahcY (EOD42_01335, A0A437MMD7)
  S-adenosyl-L-homocysteine + H2O = L-homocysteine + adenosine [RHEA:21708]
